EMBL GEMs Tropicibacter litoreus R37 CECT 7639: Membrane Metabolism
Organism: Tropicibacter litoreus R37 CECT 7639
10 reactions and 1 gene.
The model file names no subsystems; reactions are grouped by the subsystem or pathway that their identifiers have in BiGG, VMH, KEGG or MetaCyc, so a group may be only a fragment of its pathway.

- 3 H+ + (S)-Methylmalonyl-CoA + 2 NADPH + Arachidic acid → CO2 + CoA + H2O + 2 NADP+ + Methyl behenic acid in the cytosol. FASm220, encoded by WP_085796618.1.
- 3 H+ + (S)-Methylmalonyl-CoA + 2 NADPH + Methyl behenic acid → CO2 + CoA + H2O + 2 NADP+ + Dimethyl lignoceric acid in the cytosol. FASm240, encoded by WP_085796618.1.
- 3 H+ + (S)-Methylmalonyl-CoA + 2 NADPH + Dimethyl lignoceric acid → CO2 + CoA + H2O + 2 NADP+ + Tri-methyl hexacosanoate in the cytosol. FASm260, encoded by WP_085796618.1.
- 3 H+ + (S)-Methylmalonyl-CoA + 2 NADPH + Tri-methyl hexacosanoate → CO2 + CoA + H2O + 2 NADP+ + Tetra-methyl octacosanoate in the cytosol. FASm280, encoded by WP_085796618.1.
- 2 H+ + 2 Tetra-methyl octacosanoate + Phthiocerol A → 2 H2O + Phthiocerol dimycocerosate A (Mtb) in the cytosol. PDIMAS, no gene assigned.
- 5 L Glutamyl L alanine → L-Alanine + 5-Oxoproline in the cytosol. GGLUCT2, no gene assigned.
- 14 H+ + 2 Malonyl-CoA + 2 (S)-Methylmalonyl-CoA + 10 NADPH + Eicosanoyl-ACP (n-C20:0) → 2 CO2 + 4 CoA + 5 H2O + 10 NADP+ + Phthiocerol precursor bound ACP in the cytosol. PREPTHS, no gene assigned.
- H2O + Phthiocerol precursor bound ACP → Acyl carrier protein + H+ + Phthiocerol precursor in the cytosol. PREPHACPH, no gene assigned.
- H+ + Phthiocerol precursor → CO2 + Phthiodolone in the cytosol. PHTHDLS, no gene assigned.
- S-Adenosyl-L-methionine + NADPH + Phthiodolone → S-Adenosyl-L-homocysteine + NADP+ + Phthiocerol A in the cytosol. PHTHS, no gene assigned.